EMBL GEMs Marinomonas ushuaiensis DSM 15871: Tyrosine metabolism
Organism: Marinomonas ushuaiensis DSM 15871
7 reactions and 3 genes.
The model file names no subsystems; reactions are grouped by the subsystem or pathway that their identifiers have in BiGG, VMH, KEGG or MetaCyc, so a group may be only a fragment of its pathway.

1. 4 Hydroxyphenylpyruvateoxygen oxidoreductase, EC 1.13.11.27
   3-(4-Hydroxyphenyl)pyruvate + O2 -> CO2 + Homogentisate  (cytosol)

2. Homogentisateoxygen 1 2 oxidoreductase  decyclizing, EC 1.13.11.5
   O2 + Homogentisate -> H+ + 4 Maleylacetoacetate  (cytosol)

3. Maleylacetoacetate isomerase, EC 5.2.1.2
   4 Maleylacetoacetate -> 4 Fumarylacetoacetate  (cytosol)
   Genes: WP_036158933.1

4. Fumarylacetoacetase, EC 3.7.1.2
   H2O + 4 Fumarylacetoacetate -> Acetoacetate + Fumarate + H+  (cytosol)
   Genes: WP_036157584.1

5. 4 carboxy 2 hydroxymuconate 6 semialdehyde dehydrogenase, EC 1.2.1.60
   H2O + Nicotinamide adenine dinucleotide + 2-Hydroxy-5-carboxymethylmuconate-Semialdehyde -> 2 H+ + Nicotinamide adenine dinucleotide - reduced + 5-Carboxymethyl-2-hydroxymuconate  (cytosol)

6. 5 carboxymethyl 2 hydroxymuconate delta isomerase, EC 5.3.3.10
   5-Carboxymethyl-2-hydroxymuconate -> 5-Carboxy-2-oxohept-3-enedioate  (cytosol)

7. 2-hydroxyhepta-2,4-diene-1,7-dioate isomerase
   2-Hydroxyhepta-2-4-dienedioate <-> 2-Oxohept-3-ene-1,7-dioate  (cytosol)
   Genes: WP_036159473.1